S-adenosyl-L-methionine biosynthesis in Clostridium sartagoforme

Class: Amino-acid biosynthesis. Proteins placed by automatic annotation (unreviewed entries).

Sub-pathway: S-adenosyl-L-methionine from L-methionine
Step 1 of 1: methionine adenosyltransferase (EC 2.5.1.6). Genes: metK (E5347_06980, A0A4S2DLJ9)
  L-methionine + ATP + H2O = S-adenosyl-L-methionine + phosphate + diphosphate [RHEA:21080]
